A KEGG organism pathway
Organism: Alosa sapidissima (American shad) (Eukaryotes > Animals > Fishes > other Teleostei)
Genes are placed on KEGG's reference pathway by orthology. The organism may not use every step.

Reactions:
- Phosphatidylcholine <=> Arachidonate. Phosphatidylcholine + H2O <=> 1-Acyl-sn-glycero-3-phosphocholine + Arachidonate (R01317, EC 3.1.1.4). Catalysed by secretory phospholipase A2: 121679826, proca1 (121683967), 121703898, pla2g10 (121705305), 121715610, 121715611, 121718027, 121718648, pla2g12a (121723985); phospholipase B1, membrane-associated: plb1 (121692824), 121703877, si:dkey-177p2.18 (121711141); cytosolic phospholipase A2: pla2g4ab (121678531), pla2g4f.1 (121684743); calcium-independent phospholipase A2: pla2g6 (121718714); HRAS-like suppressor 3: 121693987, 121693988, 121709276.
- Arachidonate => Prostaglandin G2. Arachidonate + 2 Oxygen <=> Prostaglandin G2 (R01590, EC 1.14.99.1). Catalysed by prostaglandin-endoperoxide synthase 1: ptgs1 (121690133); prostaglandin-endoperoxide synthase 2: ptgs2b (121678051).
- Prostaglandin G2 => Prostaglandin H2. Prostaglandin H2 + Acceptor + H2O <=> Prostaglandin G2 + Reduced acceptor (R00073, EC 1.14.99.1). Catalysed by prostaglandin-endoperoxide synthase 1: ptgs1; prostaglandin-endoperoxide synthase 2: ptgs2b.
- Prostaglandin F2alpha => 15-Keto-prostaglandin F2alpha. Prostaglandin F2alpha + NAD+ <=> 15-Keto-prostaglandin F2alpha + NADH + H+ (R02683, EC 1.1.1.141). Catalysed by 15-hydroxyprostaglandin dehydrogenase (NAD): hpgd (121705672), zgc:56585 (121709856).
- Prostaglandin H2 <=> Prostaglandin E2 (R02265, EC 5.3.99.3). Catalysed by microsomal prostaglandin-E synthase 2: 121680141, ptgesl (121715169); microsomal prostaglandin-E synthase 1: ptges (121681035); cytosolic prostaglandin-E synthase: ptges3b (121712937), 121714293.
- Prostaglandin E2 => (5Z,13E)-11alpha-Hydroxy-9,15-dioxoprost-5,13-dienoate. Prostaglandin E2 + NAD+ <=> (5Z,13E)-11alpha-Hydroxy-9,15-dioxoprost-5,13-dienoate + NADH + H+ (R02580, EC 1.1.1.141). Catalysed by 15-hydroxyprostaglandin dehydrogenase (NAD): hpgd, zgc:56585.
- (5Z,13E)-11alpha-Hydroxy-9,15-dioxoprost-5,13-dienoate => (5Z)-11alpha-Hydroxy-9,15-dioxoprostanoate. (5Z)-11alpha-Hydroxy-9,15-dioxoprostanoate + NAD+ <=> (5Z,13E)-11alpha-Hydroxy-9,15-dioxoprost-5,13-dienoate + NADH + H+ (R04556, EC 1.3.1.48). Catalysed by prostaglandin reductase 3: 121720596; prostaglandin reductase 1: ptgr1.1 (121689722).
- (5Z,13E)-11alpha-Hydroxy-9,15-dioxoprost-5,13-dienoate => (5Z)-11alpha-Hydroxy-9,15-dioxoprostanoate. (5Z)-11alpha-Hydroxy-9,15-dioxoprostanoate + NADP+ <=> (5Z,13E)-11alpha-Hydroxy-9,15-dioxoprost-5,13-dienoate + NADPH + H+ (R04557, EC 1.3.1.48). Catalysed by prostaglandin reductase 3: 121720596; prostaglandin reductase 1: ptgr1.1.
- Prostaglandin E2 => Prostaglandin F2alpha. Prostaglandin F2alpha + NADP+ <=> Prostaglandin E2 + NADPH + H+ (R02581, EC 1.1.1.184, 1.1.1.189). Catalysed by carbonyl reductase 1: 121698851, 121709037, 121709038.
- Prostaglandin H2 <=> Prostaglandin D2 (R02266, EC 5.3.99.2). Catalysed by prostaglandin-H2 D-isomerase: 121688653, 121708710.
- Prostaglandin H2 <=> Prostaglandin I2 (R02267, EC 5.3.99.4). Catalysed by prostacyclin synthase: ptgis (121707653), 121707683.
- Prostaglandin H2 <=> Thromboxane A2 (R02268, EC 5.3.99.5). Catalysed by thromboxane-A synthase: tbxas1 (121724407).
- Prostaglandin H2 => Prostaglandin F2alpha. Thioredoxin + Prostaglandin H2 <=> Thioredoxin disulfide + Prostaglandin F2alpha (R09506, EC 1.11.1.20). Catalysed by prostamide/prostaglandin F2alpha synthase: prxl2b (121707523).
- Arachidonate => 15(S)-HPETE. Arachidonate + Oxygen <=> 15(S)-HPETE (R01593, EC 1.13.11.33). Catalysed by arachidonate 15-lipoxygenase (second type) / 8-lipoxygenase (S-type): 121717892, 121718572, 121718577, 121718578.
- 15(S)-HPETE => (15S)-15-Hydroxy-5,8,11-cis-13-trans-eicosatetraenoate. 2 Glutathione + 15(S)-HPETE <=> Glutathione disulfide + (15S)-15-Hydroxy-5,8,11-cis-13-trans-eicosatetraenoate + H2O (R07035, EC 1.11.1.12). Catalysed by phospholipid-hydroperoxide glutathione peroxidase: 121721216.
- 15(S)-HPETE <=> 15H-11,12-EETA (R07042, EC 1.14.14.1). Catalysed by cytochrome P450 family 2 subfamily J: 121677961, 121678098, 121678099, 121706265.
- 15H-11,12-EETA => 11,12,15-THETA. 15H-11,12-EETA + H2O <=> 11,12,15-THETA (R07044, EC 1.14.14.1). Catalysed by cytochrome P450 family 2 subfamily J: 121677961, 121678098, 121678099, 121706265.
- 15(S)-HPETE <=> 11H-14,15-EETA (R07043, EC 1.14.14.1). Catalysed by cytochrome P450 family 2 subfamily J: 121677961, 121678098, 121678099, 121706265.
- 11H-14,15-EETA => 11,14,15-THETA. 11H-14,15-EETA + H2O <=> 11,14,15-THETA (R07045, EC 1.14.14.1). Catalysed by cytochrome P450 family 2 subfamily J: 121677961, 121678098, 121678099, 121706265.
- Arachidonate => 5(S)-HPETE. Arachidonate + Oxygen <=> 5(S)-HPETE (R01595, EC 1.13.11.34). Catalysed by arachidonate 5-lipoxygenase: alox5a (121685653).
- 5(S)-HPETE => Leukotriene A4. 5(S)-HPETE <=> Leukotriene A4 + H2O (R03058, EC 1.13.11.34). Catalysed by arachidonate 5-lipoxygenase: alox5a.
- Leukotriene A4 => Leukotriene B4. Leukotriene A4 + H2O <=> Leukotriene B4 (R03057, EC 3.3.2.6). Catalysed by leukotriene-A4 hydrolase: lta4h (121697524).
- Leukotriene B4 => 12-Keto-leukotriene B4. Leukotriene B4 + NAD+ <=> 12-Keto-leukotriene B4 + H+ + NADH (R03863, EC 1.3.1.48). Catalysed by prostaglandin reductase 3: 121720596; prostaglandin reductase 1: ptgr1.1.
- Leukotriene B4 => 12-Keto-leukotriene B4. Leukotriene B4 + NADP+ <=> 12-Keto-leukotriene B4 + H+ + NADPH (R03864, EC 1.3.1.48). Catalysed by prostaglandin reductase 3: 121720596; prostaglandin reductase 1: ptgr1.1.
- Leukotriene A4 => Leukotriene C4. Leukotriene A4 + Glutathione <=> Leukotriene C4 (R03059, EC 4.4.1.20). Catalysed by leukotriene-C4 synthase: ltc4s (121694985).
- Leukotriene C4 => Leukotriene D4. Leukotriene C4 + H2O <=> Leukotriene D4 + L-Glutamate (R09875, EC 3.4.19.14). Catalysed by gamma-glutamyltranspeptidase / glutathione hydrolase / leukotriene-C4 hydrolase: ggt1b (121679915), ggt1a (121715480), ggt5a (121715978).
- 5(S)-HPETE => 5(S)-HETE. 2 Glutathione + 5(S)-HPETE <=> Glutathione disulfide + 5(S)-HETE + H2O (R07034, EC 1.11.1.12). Catalysed by phospholipid-hydroperoxide glutathione peroxidase: 121721216.
- Arachidonate => 12(S)-HPETE. Arachidonate + Oxygen <=> 12(S)-HPETE (R01596, EC 1.13.11.31). Catalysed by arachidonate 12-lipoxygenase: alox12 (121690129).
- 12(S)-HPETE => 12(S)-HETE. 2 Glutathione + 12(S)-HPETE <=> Glutathione disulfide + 12(S)-HETE + H2O (R13043, EC 1.11.1.12). Catalysed by phospholipid-hydroperoxide glutathione peroxidase: 121721216.
- Arachidonate => 20-HETE. Arachidonate + [Reduced NADPH---hemoprotein reductase] + Oxygen <=> 20-HETE + [Oxidized NADPH---hemoprotein reductase] + H2O (R07041, EC 1.14.14.80). Catalysed by long-chain fatty acid omega-monooxygenase: cyp2u1 (121712843).
- Arachidonate => 19(S)-HETE. Arachidonate + [Reduced NADPH---hemoprotein reductase] + Oxygen <=> 19(S)-HETE + [Oxidized NADPH---hemoprotein reductase] + H2O (R07046, EC 1.14.14.1, 1.14.14.80). Catalysed by cytochrome P450 family 2 subfamily J: 121677961, 121678098, 121678099, 121706265; long-chain fatty acid omega-monooxygenase: cyp2u1.
- Arachidonate => 14,15-EET. Arachidonate + Oxygen + NADPH + H+ <=> 14,15-EET + NADP+ + H2O (R07048, EC 1.14.14.1). Catalysed by cytochrome P450 family 2 subfamily J: 121677961, 121678098, 121678099, 121706265.
- 14,15-EET => 14,15-DHET. 14,15-EET + H2O <=> 14,15-DHET (R07108, EC 3.3.2.10). Catalysed by soluble epoxide hydrolase / lipid-phosphate phosphatase: ephx2 (121692950).
- Arachidonate => 11,12-EET. Arachidonate + Oxygen + NADPH + H+ <=> 11,12-EET + NADP+ + H2O (R07050, EC 1.14.14.1). Catalysed by cytochrome P450 family 2 subfamily J: 121677961, 121678098, 121678099, 121706265.
- 11,12-EET => 11,12-DHET. 11,12-EET + H2O <=> 11,12-DHET (R07109, EC 3.3.2.10). Catalysed by soluble epoxide hydrolase / lipid-phosphate phosphatase: ephx2.
- Arachidonate => 8,9-EET. Arachidonate + Oxygen + NADPH + H+ <=> 8,9-EET + NADP+ + H2O (R07051, EC 1.14.14.1). Catalysed by cytochrome P450 family 2 subfamily J: 121677961, 121678098, 121678099, 121706265.
- 8,9-EET => 8,9-DHET. 8,9-EET + H2O <=> 8,9-DHET (R07110, EC 3.3.2.10). Catalysed by soluble epoxide hydrolase / lipid-phosphate phosphatase: ephx2.
- Arachidonate => 5,6-EET. Arachidonate + Oxygen + NADPH + H+ <=> 5,6-EET + NADP+ + H2O (R07052, EC 1.14.14.1). Catalysed by cytochrome P450 family 2 subfamily J: 121677961, 121678098, 121678099, 121706265.
- 5,6-EET => 5,6-DHET. 5,6-EET + H2O <=> 5,6-DHET (R07111, EC 3.3.2.10). Catalysed by soluble epoxide hydrolase / lipid-phosphate phosphatase: ephx2.
- Arachidonate => 8(S)-HPETE. Arachidonate + Oxygen <=> 8(S)-HPETE (R07053, EC 1.13.11.-). Catalysed by arachidonate 15-lipoxygenase (second type) / 8-lipoxygenase (S-type): 121717892, 121718572, 121718577, 121718578.

The pathway described above: Arachidonic acid metabolism - Alosa sapidissima (American shad)
KEGG pathway asad00590
Class: Metabolism > Lipid metabolism
